Pyruvate fermentation in Thermosinus thermophiluss DSM 23256

Class: Fermentation. Proteins placed by automatic annotation (unreviewed entries).

Sub-pathway: formate from pyruvate
Step 1 of 1: formate C-acetyltransferase (EC 2.3.1.54). Genes: SAMN05660235_01582 (A0A1G7L1J7)
  formate + acetyl-CoA = pyruvate + CoA [RHEA:11844]
